A KEGG organism pathway
Organism: Campylobacter volucris (Prokaryotes > Bacteria > Campylobacterota > Campylobacter)
The steps and any description are KEGG's general ones. This genome's genes are matched to them by orthology.

Reactions
* Phenol => 4-Hydroxybenzoate. 4-Hydroxybenzoate <=> Phenol + CO2 (R01238, EC 4.1.1.61). Catalysed by flavin prenyltransferase: ubiX (CVOL_0734).
* Benzonitrile => Benzoate. Benzonitrile + 2 H2O <=> Benzoate + Ammonia (R05591, EC 3.5.5.1). Catalysed by nitrilase: CVOL_1131.

The pathway described above: Aminobenzoate degradation - Campylobacter volucris
KEGG pathway cvo00627
Class: Metabolism > Xenobiotics biodegradation and metabolism
